Organism: Oropetium thomaeum
Source: MapMan bin assignment (PLAZA 5.0)

Genes assigned to this bin (5):
Ot_Chr2_g10811, Ot_Chr4_g07958, Ot_Chr6_g22798, Ot_Chr1_g18472, Ot_Chr6_g23823

MapMan bin: Chromatin organisation > nucleosome remodeling > SWI/SNF chromatin remodeling complexes > core modules > component SWI3
Identifier: 12.4.1.1.2
Parent bin: Chromatin organisation > nucleosome remodeling > SWI/SNF chromatin remodeling complexes > core modules
